Propanoate degradation in Salmonella enterica subsp. arizonae serovar 62:z4,z23:-

Class: Organic acid metabolism. Proteins placed by automatic annotation (unreviewed entries).

Member: aconitate hydratase (EC 4.2.1.3); 2-methylcitrate dehydratase (EC 4.2.1.79). Genes: SARI_02555 (A9MMT7)
  citrate = D-threo-isocitrate [RHEA:10336]
  (2S,3S)-2-methylcitrate = 2-methyl-cis-aconitate + H2O [RHEA:17725]
Member: aconitate hydratase (EC 4.2.1.3); 2-methylisocitrate dehydratase (EC 4.2.1.99). Genes: SARI_02835 (A9MQ85)
  citrate = D-threo-isocitrate [RHEA:10336]
  (2S,3R)-3-hydroxybutane-1,2,3-tricarboxylate = 2-methyl-cis-aconitate + H2O [RHEA:17941]
Member: methylisocitrate lyase (EC 4.1.3.30). Genes: prpB (SARI_02557, A9MMT9)
  (2S,3R)-3-hydroxybutane-1,2,3-tricarboxylate = pyruvate + succinate [RHEA:16809]
